Organism: Lactuca sativa
Source: MapMan bin assignment (PLAZA 5.0)

Genes assigned to this bin (1):
- Lsat_1_v5_gn_1_70420

MapMan bin: RNA processing > organelle machinery > RNA modification > C-to-U RNA editing > PPR-type RNA editing factor activities > RNA editing factor (MEF35)
Identifier: 16.11.3.3.4.25
Parent bin: RNA processing > organelle machinery > RNA modification > C-to-U RNA editing > PPR-type RNA editing factor activities
